Organism: Zea mays
Source: MapMan bin assignment (PLAZA 5.0)

Genes assigned to this bin (1):
- LOC100272544

MapMan bin: RNA biosynthesis > RNA polymerase I-dependent transcription > basal transcription factor (TFIa/RRN3)
Identifier: 15.2.1
Parent bin: RNA biosynthesis > RNA polymerase I-dependent transcription
